A KEGG organism pathway
Organism: Halodesulfurarchaeum formicicum HTSR1 (Prokaryotes > Archaea > Methanobacteriota > Halodesulfurarchaeum)
Derived from the reference map by orthology, which does not show that the pathway is active here.

Genes:
- ogg (HTSR_0589): 8-oxoguanine DNA glycosylase [K03660; EC 3.2.2.-, 4.2.99.18]
- nth3 (HTSR_1385): endonuclease III [K10773; EC 3.2.2.-, 4.2.99.18]
- nth (HTSR_1038): endonuclease III [K10773; EC 3.2.2.-, 4.2.99.18]
- HTSR_0676: A/G-specific adenine glycosylase [K03575; EC 3.2.2.31]
- dnaN (HTSR_1985): DNA polymerase sliding clamp [K04802]
- rad (HTSR_1080): flap endonuclease-1 [K04799; EC 3.1.-.-]
- HTSR_1516: ATP-dependent DNA ligase [K10747; EC 6.5.1.1, 6.5.1.6, 6.5.1.7]
- alkA (HTSR_1780): DNA-3-methyladenine glycosylase II [K01247; EC 3.2.2.21]
- udg (HTSR_1895): uracil-DNA glycosylase, family 4 [K21929; EC 3.2.2.27]
- HTSR_1511: endonuclease IV [K01151; EC 3.1.21.2]
- HTSR_0058: phosphoesterase RecJ domain-containing protein [K07462; EC 3.1.-.-]
- ligA (HTSR_2061): DNA ligase (NAD+) [K01972; EC 6.5.1.2]

The pathway described above: Base excision repair - Halodesulfurarchaeum formicicum HTSR1
KEGG pathway halh03410
Class: Genetic Information Processing > Replication and repair

Base excision repair (BER) is the predominant DNA damage repair pathway for the processing of small base lesions, derived from oxidation and alkylation damages. BER is normally defined as DNA repair initiated by lesion-specific DNA glycosylases and completed by either of the two sub-pathways: short-patch BER where only one nucleotide is replaced and long-patch BER where 2-13 nucleotides are replaced. Each sub-pathway of BER relies on the formation of protein complexes that assemble at the site of the DNA lesion and facilitate repair in a coordinated fashion. This process of complex formation appears to provide an increase in specificity and efficiency to the BER pathway, thereby facilitating the maintenance of genome integrity by preventing the accumulation of highly toxic repair intermediates.
